Organism: Streptomyces caatingaensis. Proteins placed by automatic annotation (unreviewed entries).

Sub-pathway: menaquinol from 1,4-dihydroxy-2-naphthoate
Step 2 of 2: demethylmenaquinone methyltransferase (EC 2.1.1.163). Genes: menG (AC230_25295, A0A0K9X9C4)
  a 2-demethylmenaquinol + S-adenosyl-L-methionine = a menaquinol + S-adenosyl-L-homocysteine + H(+) [RHEA:42640]

Not placed at a step:
Member: futalosine hydrolase (EC 3.2.2.26). Genes: mqnB (AC230_14045, A0A0K9XDP2)
  futalosine + H2O = dehypoxanthine futalosine + hypoxanthine [RHEA:25904]
Member: aminodeoxyfutalosine synthase (EC 2.5.1.120). Genes: mqnE (AC230_25240, A0A0K9XBI6)
  3-[(1-carboxyvinyl)-oxy]benzoate + S-adenosyl-L-methionine + H2O = 6-amino-6-deoxyfutalosine + hydrogencarbonate + L-methionine + H(+) [RHEA:33075]
Member: cyclic dehypoxanthinyl futalosine synthase (EC 1.21.98.1). Genes: mqnC (AC230_25285, A0A0K9XBJ1)
  dehypoxanthine futalosine + S-adenosyl-L-methionine = cyclic dehypoxanthinylfutalosinate + 5'-deoxyadenosine + L-methionine + H(+) [RHEA:33083]
Member: 5,8-dihydroxy-2-naphthoate synthase (EC 4.1.99.29). Genes: mqnD (AC230_14040, A0A0K9XDJ1)
  cyclic dehypoxanthinylfutalosinate = 1,4-dihydroxy-6-naphthoate + dihydroxyacetone [RHEA:33087]

Pathway: menaquinone biosynthesis (quinol/quinone metabolism) in Streptomyces caatingaensis.
